Serine biosynthesis in Stygiolobus azoricus FC6

Genome GCF_009729035.1 (Crenarchaeota); 2 of 4 orthologous groups present.

- SerA, Phosphoglycerate dehydrogenase (COG0111; EC 1.1.1.95): D1868_RS04620 (WP_156006014.1, 311 aa)
- GlyA, Glycine/serine hydroxymethyltransferase (COG0112; EC 2.1.2.1): D1868_RS04850 (WP_156006092.1, 433 aa)
Not found in this genome: SerC (COG1932), SerB (COG0560)
